Organism: Dirofilaria repens. Proteins placed by automatic annotation (unreviewed entries).

Member: cytochrome-c oxidase (EC 7.1.1.9). Genes: COI (A2SW67), F5C3V3, U5XHK7, cox1 (A0A0B6VJA1), A0A142F4X3, COX1 (A0A7L7RS95)
  4 Fe(II)-[cytochrome c] + O2 + 8 H(+)(in) = 4 Fe(III)-[cytochrome c] + 2 H2O + 4 H(+)(out) [RHEA:11436]

Pathway: oxidative phosphorylation (energy metabolism) in Dirofilaria repens.
